Hexose metabolism in Paractinoplanes atraurantiacus

Class: Carbohydrate metabolism. Proteins placed by automatic annotation (unreviewed entries).

Member: aldose 1-epimerase (EC 5.1.3.3). Genes: SAMN05421748_15326 (A0A285KQB8)
  alpha-D-glucose = beta-D-glucose [RHEA:10264]
